Pathway: C5-Branched dibasic acid metabolism - Seohaeicola sp. tig00000074
KEGG pathway seoh00660
Organism: Seohaeicola sp. tig00000074 (Prokaryotes > Bacteria > Alphaproteobacteria > Seohaeicola)
Derived from the reference map by orthology, which does not show that the pathway is active here.
Only part of this genome's gene assignments is listed here.
Class: Metabolism > Carbohydrate metabolism

Isoleucine biosynthesis, pyruvate => 2-oxobutanoate (module M00535, partly present):
(1) Pyruvate => (R)-2-Methylmalate. Reaction R07399.
(2) (R)-2-Methylmalate <=> 2-Methylmaleate. (R)-2-Methylmalate <=> 2-Methylmaleate + H2O (R03896, EC 4.2.1.35). Catalysed by 3-isopropylmalate/(R)-2-methylmalate dehydratase large subunit: leuC (ACMUJL_07395), leuC (ACMUJL_12675); 3-isopropylmalate/(R)-2-methylmalate dehydratase small subunit: leuD (ACMUJL_07390), leuD (ACMUJL_12670).
(3) 2-Methylmaleate <=> D-erythro-3-Methylmalate. 2-Methylmaleate + H2O <=> D-erythro-3-Methylmalate (R03898, EC 4.2.1.35). Catalysed by 3-isopropylmalate/(R)-2-methylmalate dehydratase large subunit: leuC; 3-isopropylmalate/(R)-2-methylmalate dehydratase small subunit: leuD.
(4) D-erythro-3-Methylmalate <=> 2-Oxobutanoate. 2-Oxobutanoate + CO2 + NADH + H+ <=> D-erythro-3-Methylmalate + NAD+ (R00994, EC 1.1.1.85). Catalysed by 3-isopropylmalate dehydrogenase: leuB (ACMUJL_12645).

Further reactions:
Pyruvate => (S)-2-Acetolactate. (S)-2-Acetolactate + CO2 <=> 2 Pyruvate (R00226, EC 2.2.1.6). Catalysed by acetolactate synthase I/II/III large subunit: ACMUJL_19665; acetolactate synthase I/III small subunit: ilvN (ACMUJL_19660).
Propanoyl-CoA + Glyoxylate <=> L-erythro-3-Methylmalyl-CoA (R00934, EC 4.1.3.24). Catalysed by malyl-CoA/(S)-citramalyl-CoA lyase: ACMUJL_09380.
Itaconate <=> Itaconyl-CoA. ATP + Itaconate + CoA <=> ADP + Orthophosphate + Itaconyl-CoA (R02404, EC 6.2.1.5). Catalysed by succinyl-CoA synthetase alpha subunit: sucD (ACMUJL_14925); succinyl-CoA synthetase beta subunit: sucC (ACMUJL_14930).
(3S)-Citramalyl-CoA <=> Pyruvate. (3S)-Citramalyl-CoA <=> Acetyl-CoA + Pyruvate (R00237, EC 4.1.3.25). Catalysed by malyl-CoA/(S)-citramalyl-CoA lyase: ACMUJL_09380.
